# Nitrotoluene degradation - Massilia forsythiae
KEGG pathway mfy00633
Organism: Massilia forsythiae (Prokaryotes > Bacteria > Betaproteobacteria > Massilia)
Genes are placed on KEGG's reference pathway by orthology. The organism may not use every step.
Only part of this genome's gene assignments is listed here.
Class: Metabolism > Xenobiotics biodegradation and metabolism

## Reactions
Trinitrotoluene => 4-Hydroxylamino-2,6-dinitrotoluene. Trinitrotoluene + 2 NADPH + 2 H+ <=> 4-Hydroxylamino-2,6-dinitrotoluene + 2 NADP+ + H2O (R08014, EC 1.-.-.-). Catalysed by nitroreductase / dihydropteridine reductase: nfsB (HH212_11295).
Trinitrotoluene => 4-Hydroxylamino-2,6-dinitrotoluene. Trinitrotoluene + 2 NADH + 2 H+ <=> 4-Hydroxylamino-2,6-dinitrotoluene + 2 NAD+ + H2O (R08017, EC 1.-.-.-). Catalysed by nitroreductase / dihydropteridine reductase: nfsB.
Trinitrotoluene => 2-Hydroxylamino-4,6-dinitrotoluene. Trinitrotoluene + 2 NADH + 2 H+ <=> 2-Hydroxylamino-4,6-dinitrotoluene + 2 NAD+ + H2O (R08042, EC 1.-.-.-). Catalysed by nitroreductase / dihydropteridine reductase: nfsB.
